L-serine biosynthesis in Saccharothrix tamanrassetensis

Class: Amino-acid biosynthesis. Proteins placed by automatic annotation (unreviewed entries).

Sub-pathway: L-serine from 3-phospho-D-glycerate
Step 1 of 3: phosphoglycerate dehydrogenase (EC 1.1.1.95); 2-oxoglutarate reductase (EC 1.1.1.399). Genes: FHS29_002014 (A0A841CEP5)
  (2R)-3-phosphoglycerate + NAD(+) = 3-phosphooxypyruvate + NADH + H(+) [RHEA:12641]
  (R)-2-hydroxyglutarate + NAD(+) = 2-oxoglutarate + NADH + H(+) [RHEA:49612]
Step 2 of 3: phosphoserine transaminase (EC 2.6.1.52). Genes: serC (FHS29_003085, A0A841CGR7)
  O-phospho-L-serine + 2-oxoglutarate = 3-phosphooxypyruvate + L-glutamate [RHEA:14329]
  4-(phosphooxy)-L-threonine + 2-oxoglutarate = (R)-3-hydroxy-2-oxo-4-phosphooxybutanoate + L-glutamate [RHEA:16573]
Step 3 of 3: phosphoserine phosphatase (EC 3.1.3.3). Genes: FHS29_004110 (A0A841CNF8)
  O-phospho-L-serine + H2O = L-serine + phosphate [RHEA:21208]
  O-phospho-D-serine + H2O = D-serine + phosphate [RHEA:24873]
